EMBL GEMs Rhizobium rhizogenes NBRC 13257: Propanoate metabolism
Organism: Rhizobium rhizogenes NBRC 13257
3 reactions and 2 genes.
The model file names no subsystems; reactions are grouped by the subsystem or pathway that their identifiers have in BiGG, VMH, KEGG or MetaCyc, so a group may be only a fragment of its pathway.

1. Acetyl-CoA synthase (propionate) (ACS2), EC 6.2.1.17
   ATP + CoA + Propionate (n-C3:0) -> AMP + Propanoyl-CoA + Diphosphate  (cytosol)
   Genes: WP_042474214.1

2. Propionyl-CoA carboxylase (PPCOAC), EC 6.4.1.3
   ATP + Bicarbonate + Propanoyl-CoA -> ADP + H+ + (S)-Methylmalonyl-CoA + Phosphate  (cytosol)
   Genes: WP_042477422.1

3. (S)-Methylmalonate semialdehyde:NAD+ oxidoreductase (CoA-propanoylating) (MMTSAO), EC 1.2.1.27
   CoA + NAD+ + (S)-Methylmalonate semialdehyde -> CO2 + NADH + Propanoyl-CoA  (cytosol)

Genes: WP_042474214.1, WP_042477422.1